DNA replication in Candidatus Nitrosopumilus sediminis

Class: Genetic information processing. Proteins placed by automatic annotation (unreviewed entries).

Member: ribonucleoside-diphosphate reductase (EC 1.17.4.1). Genes: NSED_08870 (K0BDL3)
  a 2'-deoxyribonucleoside 5'-diphosphate + [thioredoxin]-disulfide + H2O = a ribonucleoside 5'-diphosphate + [thioredoxin]-dithiol [RHEA:23252]
